Folate biosynthesis in Methanolacinia petrolearia DSM 11571

Genome GCF_000147875.1 (Euryarchaeota); 3 of 9 orthologous groups present.

- FolE2, GTP cyclohydrolase II (COG1469; EC 3.5.4.16): MPET_RS02990 (WP_013328541.1, 312 aa)
- NIF3, GTP cyclohydrolase II (COG0327; EC 3.5.4.16): MPET_RS08120 (WP_013329536.1, 237 aa), MPET_RS10095 (WP_013329925.1, 250 aa)
- FolP, Dihydropteroate synthase (COG0294; EC 2.5.1.15): MPET_RS02855 (WP_013328515.1, 472 aa), MPET_RS03640 (WP_013328673.1, 269 aa)
Not found in this genome: FolE (COG0302), PhoA (COG1785), FolB (COG1539), FolK (COG0801), FolC (COG0285), FolA (COG0262)
